# Protein homeostasis > ubiquitin-proteasome system > N-degron pathways > Pro/N-degron pathway > GID ubiquitination complex > component GID9

Organism: Durio zibethinus
Source: MapMan bin assignment (PLAZA 5.0)

Genes assigned to this bin (2):
- Duzib106G0238
- Duzib114G0902

Identifier: 19.2.1.3.1.9
Parent bin: Protein homeostasis > ubiquitin-proteasome system > N-degron pathways > Pro/N-degron pathway > GID ubiquitination complex
